One subsystem of EMBL GEMs Kushneria avicenniae DSM 23439, a genome-scale metabolic model of Kushneria avicenniae DSM 23439: 6 reactions and 4 genes.
The model file names no subsystems; reactions are grouped by the subsystem or pathway that their identifiers have in BiGG, VMH, KEGG or MetaCyc, so a group may be only a fragment of its pathway.

1. Acyl Carrier Protein Synthase, EC 3.6.1.-
   Coenzyme A + H2O -> 2 H+ + Pantetheine 4'-phosphate + Adenosine 3',5'-bisphosphate  (cytosol)
   Genes: WP_090131454.1

2. Hydroxymethylpyrimidine kinase (CTP)
   4-Amino-5-hydroxymethyl-2-methylpyrimidine + CTP -> 4-Amino-2-methyl-5-phosphomethylpyrimidine + CDP + H+  (cytosol)
   Genes: WP_090133008.1

3. Hydroxymethylpyrimidine kinase (UTP)
   4-Amino-5-hydroxymethyl-2-methylpyrimidine + UTP -> 4-Amino-2-methyl-5-phosphomethylpyrimidine + H+ + UDP  (cytosol)
   Genes: WP_090133008.1

4. Hydroxymethylpyrimidine kinase (GTP)
   4-Amino-5-hydroxymethyl-2-methylpyrimidine + GTP -> 4-Amino-2-methyl-5-phosphomethylpyrimidine + GDP + H+  (cytosol)
   Genes: WP_090133008.1

5. Phosphopantothenate-cysteine ligase, EC 6.3.2.5
   D-4'-Phosphopantothenate + CTP + L-Cysteine -> N-((R)-4-Phosphopantothenoyl)-L-cysteine + CDP + H+ + Phosphate  (cytosol)
   Genes: WP_090131127.1

6. Protoporphyrinogen oxidase (anaerobic, FAD)
   3 Flavin adenine dinucleotide oxidized + Protoporphyrinogen IX -> 3 Flavin adenine dinucleotide reduced + Protoporphyrin  (cytosol)
   Genes: WP_090133635.1

Genes: WP_090131454.1, WP_090133008.1, WP_090131127.1, WP_090133635.1

Subsystem: Vitamins and Cofactor Biosynthesis